Organism: Marinobacter panjinensis. Proteins placed by automatic annotation (unreviewed entries).

Member: phosphogluconate dehydratase (EC 4.2.1.12). Genes: edd (FDP08_04525, A0A4U6R542)
  6-phospho-D-gluconate = 2-dehydro-3-deoxy-6-phospho-D-gluconate + H2O [RHEA:17277]

Pathway: Entner-Doudoroff pathway (carbohydrate metabolism) in Marinobacter panjinensis.
